Organism: Brassica rapa
Source: MapMan bin assignment (PLAZA 5.0)

Genes assigned to this bin (9):
BraA02t06477Z BraA04t17313Z BraA05t22095Z BraA07t30888Z BraA07t31018Z BraA08t33216Z BraA09t36507Z BraA09t41159Z BraA10t44836Z

MapMan bin: RNA biosynthesis > transcriptional regulation > transcription factor (CAMTA)
Identifier: 15.5.26
Parent bin: RNA biosynthesis > transcriptional regulation
